Organism: Hafnia alvei FB1. Proteins placed by automatic annotation (unreviewed entries).

Sub-pathway: IMP from 5-formamido-1-(5-phospho-D-ribosyl)imidazole-4-carboxamide
Step 1 of 1: IMP cyclohydrolase (EC 3.5.4.10); phosphoribosylaminoimidazolecarboxamide formyltransferase (EC 2.1.2.3). Genes: purH (AT03_02325, A0A097R7Q1)
  IMP + H2O = 5-formamido-1-(5-phospho-D-ribosyl)imidazole-4-carboxamide [RHEA:18445]
  (6R)-10-formyltetrahydrofolate + 5-amino-1-(5-phospho-beta-D-ribosyl)imidazole-4-carboxamide = 5-formamido-1-(5-phospho-D-ribosyl)imidazole-4-carboxamide + (6S)-5,6,7,8-tetrahydrofolate [RHEA:22192]

Sub-pathway: N(1)-(5-phospho-D-ribosyl)glycinamide from 5-phospho-alpha-D-ribose 1-diphosphate
Step 1 of 2: amidophosphoribosyltransferase (EC 2.4.2.14). Genes: purF (AT03_14895, A0A097R4A9)
  5-phospho-beta-D-ribosylamine + L-glutamate + diphosphate = 5-phospho-alpha-D-ribose 1-diphosphate + L-glutamine + H2O [RHEA:14905]
Step 2 of 2: phosphoribosylamine--glycine ligase (EC 6.3.4.13). Genes: purD (AT03_02320, A0A097QXX9)
  5-phospho-beta-D-ribosylamine + glycine + ATP = N(1)-(5-phospho-beta-D-ribosyl)glycinamide + ADP + phosphate + H(+) [RHEA:17453]

Sub-pathway: N(2)-formyl-N(1)-(5-phospho-D-ribosyl)glycinamide from N(1)-(5-phospho-D-ribosyl)glycinamide (10-formyl THF route)
Step 1 of 1: phosphoribosylglycinamide formyltransferase 1 (EC 2.1.2.2). Genes: purN (AT03_15970, A0A097R4T8)
  N(1)-(5-phospho-beta-D-ribosyl)glycinamide + (6R)-10-formyltetrahydrofolate = N(2)-formyl-N(1)-(5-phospho-beta-D-ribosyl)glycinamide + (6S)-5,6,7,8-tetrahydrofolate + H(+) [RHEA:15053]

Sub-pathway: 5-amino-1-(5-phospho-D-ribosyl)imidazole from N(2)-formyl-N(1)-(5-phospho-D-ribosyl)glycinamide
Step 1 of 2: phosphoribosylformylglycinamidine synthase (EC 6.3.5.3). Genes: purL (AT03_17290, A0A097R5I2)
  N(2)-formyl-N(1)-(5-phospho-beta-D-ribosyl)glycinamide + L-glutamine + ATP + H2O = 2-formamido-N(1)-(5-O-phospho-beta-D-ribosyl)acetamidine + L-glutamate + ADP + phosphate + H(+) [RHEA:17129]
Step 2 of 2: phosphoribosylformylglycinamidine cyclo-ligase (EC 6.3.3.1). Genes: purM (AT03_15965, A0A097R888)
  2-formamido-N(1)-(5-O-phospho-beta-D-ribosyl)acetamidine + ATP = 5-amino-1-(5-phospho-beta-D-ribosyl)imidazole + ADP + phosphate + H(+) [RHEA:23032]

Sub-pathway: 5-amino-1-(5-phospho-D-ribosyl)imidazole-4-carboxylate from 5-amino-1-(5-phospho-D-ribosyl)imidazole (N5-CAIR route)
Step 1 of 2: 5-(carboxyamino)imidazole ribonucleotide synthase (EC 6.3.4.18). Genes: purK (AT03_06125, A0A097QZU4)
  5-amino-1-(5-phospho-beta-D-ribosyl)imidazole + hydrogencarbonate + ATP = 5-carboxyamino-1-(5-phospho-D-ribosyl)imidazole + ADP + phosphate + 2 H(+) [RHEA:19317]
Step 2 of 2: 5-(carboxyamino)imidazole ribonucleotide mutase (EC 5.4.99.18). Genes: purE (AT03_06130, A0A097QZW2)
  5-carboxyamino-1-(5-phospho-D-ribosyl)imidazole + H(+) = 5-amino-1-(5-phospho-D-ribosyl)imidazole-4-carboxylate [RHEA:13193]

Sub-pathway: 5-amino-1-(5-phospho-D-ribosyl)imidazole-4-carboxamide from 5-amino-1-(5-phospho-D-ribosyl)imidazole-4-carboxylate
Step 1 of 2: phosphoribosylaminoimidazolesuccinocarboxamide synthase (EC 6.3.2.6). Genes: purC (AT03_15885, A0A097R4S0)
  5-amino-1-(5-phospho-D-ribosyl)imidazole-4-carboxylate + L-aspartate + ATP = (2S)-2-[5-amino-1-(5-phospho-beta-D-ribosyl)imidazole-4-carboxamido]succinate + ADP + phosphate + 2 H(+) [RHEA:22628]
Step 2 of 2: adenylosuccinate lyase (EC 4.3.2.2). Genes: AT03_12570 (A0A097R325)
  (2S)-2-[5-amino-1-(5-phospho-beta-D-ribosyl)imidazole-4-carboxamido]succinate = 5-amino-1-(5-phospho-beta-D-ribosyl)imidazole-4-carboxamide + fumarate [RHEA:23920]
  N(6)-(1,2-dicarboxyethyl)-AMP = fumarate + AMP [RHEA:16853]

Sub-pathway: formate from 10-formyl-5,6,7,8-tetrahydrofolate
Step 1 of 1: formyltetrahydrofolate deformylase (EC 3.5.1.10). Genes: purU (AT03_10110, A0A097R1V0)
  (6R)-10-formyltetrahydrofolate + H2O = (6S)-5,6,7,8-tetrahydrofolate + formate + H(+) [RHEA:19833]

Pathway: IMP biosynthesis via de novo pathway (purine metabolism) in Hafnia alvei FB1.
